CDP-diacylglycerol biosynthesis in Vreelandella nigrificans

Class: Phospholipid metabolism. Proteins placed by automatic annotation (unreviewed entries).

Sub-pathway: CDP-diacylglycerol from sn-glycerol 3-phosphate
Step 3 of 3: phosphatidate cytidylyltransferase (EC 2.7.7.41). Genes: CPA45_03515 (A0A2A4HPT5)
  a 1,2-diacyl-sn-glycero-3-phosphate + CTP + H(+) = a CDP-1,2-diacyl-sn-glycerol + diphosphate [RHEA:16229]
